Glycerophospholipid metabolism in Halobacillus mangrovi KTB 131
Subsystem of EMBL GEMs Halobacillus mangrovi KTB 131, a genome-scale metabolic model of Halobacillus mangrovi KTB 131. It holds 94 reactions and 11 genes.
The model file names no subsystems; reactions are grouped by the subsystem or pathway that their identifiers have in BiGG, VMH, KEGG or MetaCyc, so a group may be only a fragment of its pathway.

reaction | equation | compartment | EC | gene rule | PMID
ACPPAT120: Acyl-(acyl carrier protein):phosphate acyltransferase (C12:0) | Dodecanoyl-ACP (n-C12:0ACP) + H+ + Phosphate => Acyl carrier protein + Dodecanoly-phosphate (n-C12:0) | cytosol | - | WP_085029977.1 | -
APG3PAT120: Acyl-phosphate:glycerol-3-phosphate acyltransferase (C12:0) | Dodecanoly-phosphate (n-C12:0) + Glycerol 3-phosphate => 1-dodecanoyl-sn-glycerol 3-phosphate + H+ + Phosphate | cytosol | - | WP_085029846.1 | -
AGPAT120: 1-tetradecanoyl-sn-glycerol 3-phosphate O-acyltransferase (n-C12:0) | 1-dodecanoyl-sn-glycerol 3-phosphate + Dodecanoyl-ACP (n-C12:0ACP) => Acyl carrier protein + 1,2-didodecanoyl-sn-glycerol 3-phosphate | cytosol | 2.3.1.51 | - | -
DASYN120: CDP-diacylglycerol synthetase (n-C12:0) | CTP + H+ + 1,2-didodecanoyl-sn-glycerol 3-phosphate => CDP-1,2-didodecanoylglycerol + Diphosphate | cytosol | 2.7.7.41 | WP_085029287.1 | -
PGSA120: Phosphatidylglycerol synthase (n-C12:0) | CDP-1,2-didodecanoylglycerol + Glycerol 3-phosphate => CMP + H+ + Phosphatidylglycerophosphate (didodecanoyl, n-C12:0) | cytosol | 2.7.8.5 | - | -
ACPPAT140: Acyl-(acyl carrier protein):phosphate acyltransferase (C14:0) | H+ + Myristoyl-ACP (n-C14:0ACP) + Phosphate => Acyl carrier protein + Tetradecanoyl-phosphate (n-C14:0) | cytosol | - | WP_085029977.1 | -
APG3PAT140: Acyl-phosphate:glycerol-3-phosphate acyltransferase (C14:0) | Glycerol 3-phosphate + Tetradecanoyl-phosphate (n-C14:0) => 1-tetradecanoyl-sn-glycerol 3-phosphate + H+ + Phosphate | cytosol | - | WP_085029846.1 | -
AGPAT140: 1-tetradecanoyl-sn-glycerol 3-phosphate O-acyltransferase (n-C14:0) | 1-tetradecanoyl-sn-glycerol 3-phosphate + Myristoyl-ACP (n-C14:0ACP) => Acyl carrier protein + 1,2-ditetradecanoyl-sn-glycerol 3-phosphate | cytosol | 2.3.1.51 | - | -
DASYN140: CDP-diacylglycerol synthetase (n-C14:0) | CTP + H+ + 1,2-ditetradecanoyl-sn-glycerol 3-phosphate => CDP-1,2-ditetradecanoylglycerol + Diphosphate | cytosol | 2.7.7.41 | WP_085029287.1 | -
PGSA140: Phosphatidylglycerol synthase (n-C14:0) | CDP-1,2-ditetradecanoylglycerol + Glycerol 3-phosphate => CMP + H+ + Phosphatidylglycerophosphate (ditetradecanoyl, n-C14:0) | cytosol | - | - | -
PGPP140: Phosphatidylglycerol phosphate phosphatase (n-C14:0) | H2O + Phosphatidylglycerophosphate (ditetradecanoyl, n-C14:0) => Phosphatidylglycerol (ditetradecanoyl, n-C14:0) + Phosphate | cytosol | - | - | -
ACPPAT141: Acyl-(acyl carrier protein):phosphate acyltransferase (C14:1) | H+ + Phosphate + Cis-tetradec-7-enoyl-[acyl-carrier protein] (n-C14:1) => Acyl carrier protein + Tetradecanoyl-phosphate (n-C14:1) | cytosol | - | WP_085029977.1 | -
APH141: Acylphosphatase (C14:1) | H2O + Tetradecanoyl-phosphate (n-C14:1) => 2 H+ + Phosphate + Tetradecenoate (n-C14:1) | cytosol | - | - | -
2AGPEAT141: 2-acyl-glycerophospho-ethanolamine acyltransferase (n-C14:1) | 2-Acyl-sn-glycero-3-phosphoethanolamine (n-C14:1) + ATP + Tetradecenoate (n-C14:1) => AMP + Phosphatidylethanolamine (ditetradec-7-enoyl, n-C14:1) + Diphosphate | cytosol | - | WP_085031950.1 | -
2AGPGAT141: 2-acyl-glycerophospho-glycerol acyltransferase (n-C14:1) | 2-Acyl-sn-glycero-3-phosphoglycerol (n-C14:1) + ATP + Tetradecenoate (n-C14:1) => AMP + Phosphatidylglycerol (ditetradec-7-enoyl, n-C14:1) + Diphosphate | cytosol | - | WP_085031950.1 | -
ACPPAT160: Acyl-(acyl carrier protein):phosphate acyltransferase (C16:0) | H+ + Palmitoyl-ACP (n-C16:0ACP) + Phosphate => Acyl carrier protein + Hexadecanoyl-phosphate (n-C16:0) | cytosol | - | WP_085029977.1 | -
APG3PAT160: Acyl-phosphate:glycerol-3-phosphate acyltransferase (C16:0) | Glycerol 3-phosphate + Hexadecanoyl-phosphate (n-C16:0) => 1-hexadecanoyl-sn-glycerol 3-phosphate + H+ + Phosphate | cytosol | - | WP_085029846.1 | -
AGPAT160: 1-hexadecanoyl-sn-glycerol 3-phosphate O-acyltransferase (n-C16:0) | 1-hexadecanoyl-sn-glycerol 3-phosphate + Palmitoyl-ACP (n-C16:0ACP) => Acyl carrier protein + 1,2-dihexadecanoyl-sn-glycerol 3-phosphate | cytosol | 2.3.1.51 | WP_085029707.1 | -
DASYN160: CDP-diacylglycerol synthetase (n-C16:0) | CTP + H+ + 1,2-dihexadecanoyl-sn-glycerol 3-phosphate => CDP-1,2-dihexadecanoylglycerol + Diphosphate | cytosol | 2.7.7.41 | WP_085029287.1 | -
PSSA160: Phosphatidylserine syntase (n-C16:0) | CDP-1,2-dihexadecanoylglycerol + L-Serine => CMP + H+ + Phosphatidylserine (dihexadecanoyl, n-C16:0) | cytosol | 2.7.8.8 | - | -
PSD160: Phosphatidylserine decarboxylase (n-C16:0) | H+ + Phosphatidylserine (dihexadecanoyl, n-C16:0) => CO2 + Phosphatidylethanolamine (dihexadecanoyl, n-C16:0) | cytosol | 4.1.1.65 | - | -
ACPPAT161: Acyl-(acyl carrier protein):phosphate acyltransferase (C16:1) | H+ + Cis-hexadec-9-enoyl-[acyl-carrier protein] (n-C16:1) + Phosphate => Acyl carrier protein + Hexadecanoyl-phosphate (n-C16:1) | cytosol | - | WP_085029977.1 | -
APG3PAT161: Acyl-phosphate:glycerol-3-phosphate acyltransferase (C16:1) | Glycerol 3-phosphate + Hexadecanoyl-phosphate (n-C16:1) => 1-hexadec-9-enoyl-sn-glycerol 3-phosphate + H+ + Phosphate | cytosol | - | WP_085029846.1 | -
AGPAT161: 1-hexadec-7-enoyl-sn-glycerol 3-phosphate O-acyltransferase (n-C16:1) | 1-hexadec-9-enoyl-sn-glycerol 3-phosphate + Cis-hexadec-9-enoyl-[acyl-carrier protein] (n-C16:1) => Acyl carrier protein + 1,2-dihexadec-9-enoyl-sn-glycerol 3-phosphate | cytosol | 2.3.1.51 | WP_085029707.1 | -
DASYN161: CDP-diacylglycerol synthetase (n-C16:1) | CTP + H+ + 1,2-dihexadec-9-enoyl-sn-glycerol 3-phosphate => CDP-1,2-dihexadec-9-enoylglycerol + Diphosphate | cytosol | 2.7.7.41 | WP_085029287.1 | -
PGSA161: Phosphatidylglycerol synthase (n-C16:1) | CDP-1,2-dihexadec-9-enoylglycerol + Glycerol 3-phosphate => CMP + H+ + Phosphatidylglycerophosphate (dihexadec-9-enoyl, n-C16:1) | cytosol | 2.7.8.5 | - | -
ACPPAT180: Acyl-(acyl carrier protein):phosphate acyltransferase (C18:0) | H+ + Octadecanoyl-ACP (n-C18:0ACP) + Phosphate => Acyl carrier protein + Octadecanoyl-phosphate (n-C18:0) | cytosol | - | WP_085029977.1 | -
APG3PAT180: Acyl-phosphate:glycerol-3-phosphate acyltransferase (C18:0) | Glycerol 3-phosphate + Octadecanoyl-phosphate (n-C18:0) => 1-octadecanoyl-sn-glycerol 3-phosphate + H+ + Phosphate | cytosol | - | WP_085029846.1 | -
AGPAT180: 1-octadecanoyl-sn-glycerol 3-phosphate O-acyltransferase (n-C18:0) | 1-octadecanoyl-sn-glycerol 3-phosphate + Octadecanoyl-ACP (n-C18:0ACP) => Acyl carrier protein + 1,2-dioctadecanoyl-sn-glycerol 3-phosphate | cytosol | 2.3.1.51 | WP_085029707.1 | -
DASYN180: CDP-diacylglycerol synthetase (n-C18:0) | CTP + H+ + 1,2-dioctadecanoyl-sn-glycerol 3-phosphate => CDP-1,2-dioctadecanoylglycerol + Diphosphate | cytosol | 2.7.7.41 | WP_085029287.1 | -
PGSA180: Phosphatidylglycerol synthase (n-C18:0) | CDP-1,2-dioctadecanoylglycerol + Glycerol 3-phosphate => CMP + H+ + Phosphatidylglycerophosphate (dioctadecanoyl, n-C18:0) | cytosol | 2.7.8.5 | - | -
PSSA180: Phosphatidylserine syntase (n-C18:0) | CDP-1,2-dioctadecanoylglycerol + L-Serine => CMP + H+ + Phosphatidylserine (dioctadecanoyl, n-C18:0) | cytosol | 2.7.8.8 | - | -
PSD180: Phosphatidylserine decarboxylase (n-C18:0) | H+ + Phosphatidylserine (dioctadecanoyl, n-C18:0) => CO2 + Phosphatidylethanolamine (dioctadecanoyl, n-C18:0) | cytosol | 4.1.1.65 | - | -
ACPPAT181: Acyl-(acyl carrier protein):phosphate acyltransferase (C18:1) | H+ + Cis-octadec-11-enoyl-[acyl-carrier protein] (n-C18:1) + Phosphate => Acyl carrier protein + Octadecanoyl-phosphate (n-C18:1) | cytosol | - | WP_085029977.1 | -
APG3PAT181: Acyl-phosphate:glycerol-3-phosphate acyltransferase (C18:1) | Glycerol 3-phosphate + Octadecanoyl-phosphate (n-C18:1) => 1-octadec-11-enoyl-sn-glycerol 3-phosphate + H+ + Phosphate | cytosol | - | WP_085029846.1 | -
AGPAT181: 1-octadec-7-enoyl-sn-glycerol 3-phosphate O-acyltransferase (n-C18:1) | 1-octadec-11-enoyl-sn-glycerol 3-phosphate + Cis-octadec-11-enoyl-[acyl-carrier protein] (n-C18:1) => Acyl carrier protein + 1,2-dioctadec-11-enoyl-sn-glycerol 3-phosphate | cytosol | 2.3.1.51 | WP_085029707.1 | -
DASYN181: CDP-diacylglycerol synthetase (n-C18:1) | CTP + H+ + 1,2-dioctadec-11-enoyl-sn-glycerol 3-phosphate => CDP-1,2-dioctadec-11-enoylglycerol + Diphosphate | cytosol | 2.7.7.41 | WP_085029287.1 | -
PGSA181: Phosphatidylglycerol synthase (n-C18:1) | CDP-1,2-dioctadec-11-enoylglycerol + Glycerol 3-phosphate => CMP + H+ + Phosphatidylglycerophosphate (dioctadec-11-enoyl, n-C18:1) | cytosol | 2.7.8.5 | - | -
LPLIPAL2A120: Lysophospholipase L2 (2-acylglycerophosphotidate, n-C12:0) | 2-dodecanoyl-sn-glycerol 3-phosphate + H2O => Dodecanoate (n-C12:0) + Glycerol 3-phosphate + 2 H+ | cytosol | 3.1.1.5 | - | -
2AGPEAT120: 2-acyl-glycerophospho-ethanolamine acyltransferase (n-C12:0) | 2-Acyl-sn-glycero-3-phosphoethanolamine (n-C12:0) + ATP + Dodecanoate (n-C12:0) => AMP + Phosphatidylethanolamine (didodecanoyl, n-C12:0) + Diphosphate | cytosol | - | WP_085031950.1 | -
2AGPGAT120: 2-acyl-glycerophospho-glycerol acyltransferase (n-C12:0) | 2-Acyl-sn-glycero-3-phosphoglycerol (n-C12:0) + ATP + Dodecanoate (n-C12:0) => AMP + Phosphatidylglycerol (didodecanoyl, n-C12:0) + Diphosphate | cytosol | - | WP_085031950.1 | -
G3PAT120: Glycerol-3-phosphate acyltransferase (C12:0) | Dodecanoyl-ACP (n-C12:0ACP) + Glycerol 3-phosphate => 1-dodecanoyl-sn-glycerol 3-phosphate + Acyl carrier protein | cytosol | 2.3.1.15 | WP_085029977.1 | -
G3PAT140: Glycerol-3-phosphate acyltransferase (C14:0) | Glycerol 3-phosphate + Myristoyl-ACP (n-C14:0ACP) => 1-tetradecanoyl-sn-glycerol 3-phosphate + Acyl carrier protein | cytosol | 2.3.1.15 | WP_085029977.1 | -
G3PAT160: Glycerol-3-phosphate acyltransferase (C16:0) | Glycerol 3-phosphate + Palmitoyl-ACP (n-C16:0ACP) => 1-hexadecanoyl-sn-glycerol 3-phosphate + Acyl carrier protein | cytosol | 2.3.1.15 | WP_085029846.1 or WP_085029977.1 | -
G3PAT161: Glycerol-3-phosphate acyltransferase (C16:1) | Glycerol 3-phosphate + Cis-hexadec-9-enoyl-[acyl-carrier protein] (n-C16:1) => 1-hexadec-9-enoyl-sn-glycerol 3-phosphate + Acyl carrier protein | cytosol | 2.3.1.15 | WP_085029846.1 or WP_085029977.1 | -
G3PAT180: Glycerol-3-phosphate acyltransferase (C18:0) | Glycerol 3-phosphate + Octadecanoyl-ACP (n-C18:0ACP) => 1-octadecanoyl-sn-glycerol 3-phosphate + Acyl carrier protein | cytosol | 2.3.1.15 | WP_085029846.1 or WP_085029977.1 | -
G3PAT181: Glycerol-3-phosphate acyltransferase (C18:1) | Glycerol 3-phosphate + Cis-octadec-11-enoyl-[acyl-carrier protein] (n-C18:1) => 1-octadec-11-enoyl-sn-glycerol 3-phosphate + Acyl carrier protein | cytosol | 2.3.1.15 | WP_085029846.1 or WP_085029977.1 | -
G3PD1: Glycerol-3-phosphate dehydrogenase (NAD) | Glycerol 3-phosphate + NAD+ <=> Dihydroxyacetone phosphate + H+ + NADH | cytosol | 1.1.1.94 | WP_085028878.1 or WP_085029713.1 | -
G3PD4: Glycerol 3 phosphate dehydrogenase  menaquinone 7 | Glycerol 3-phosphate + Menaquinone 7 => Dihydroxyacetone phosphate + Menaquinol 7 | cytosol | - | WP_085029035.1 | -
LPLIPAL2A140: Lysophospholipase L2 (2-acylglycerophosphotidate, n-C14:0) | 2-tetradecanoyl-sn-glycerol 3-phosphate + H2O => Glycerol 3-phosphate + 2 H+ + Tetradecanoate (n-C14:0) | cytosol | 3.1.1.5 | - | -
2AGPEAT140: 2-acyl-glycerophospho-ethanolamine acyltransferase (n-C14:0) | 2-Acyl-sn-glycero-3-phosphoethanolamine (n-C14:0) + ATP + Tetradecanoate (n-C14:0) => AMP + Phosphatidylethanolamine (ditetradecanoyl, n-C14:0) + Diphosphate | cytosol | - | WP_085031950.1 | -
LPLIPAL2A160: Lysophospholipase L2 (2-acylglycerophosphotidate, n-C16:0) | 2-hexadecanoyl-sn-glycerol 3-phosphate + H2O => Glycerol 3-phosphate + 2 H+ + Hexadecanoate (n-C16:0) | cytosol | 3.1.1.5 | - | -
2AGPEAT160: 2-acyl-glycerophospho-ethanolamine acyltransferase (n-C16:0) | 2-Acyl-sn-glycero-3-phosphoethanolamine (n-C16:0) + ATP + Hexadecanoate (n-C16:0) => AMP + Phosphatidylethanolamine (dihexadecanoyl, n-C16:0) + Diphosphate | cytosol | 2.3.1.40 | WP_085031950.1 | -
2AGPGAT160: 2-acyl-glycerophospho-glycerol acyltransferase (n-C16:0) | 2-Acyl-sn-glycero-3-phosphoglycerol (n-C16:0) + ATP + Hexadecanoate (n-C16:0) => AMP + Phosphatidylglycerol (dihexadecanoyl, n-C16:0) + Diphosphate | cytosol | - | WP_085031950.1 | -
LPLIPAL2A161: Lysophospholipase L2 (2-acylglycerophosphotidate, n-C16:1) | 2-hexadec-9-enoyl-sn-glycerol 3-phosphate + H2O => Glycerol 3-phosphate + 2 H+ + Hexadecenoate (n-C16:1) | cytosol | - | - | -
2AGPEAT161: 2-acyl-glycerophospho-ethanolamine acyltransferase (n-C16:1) | 2-Acyl-sn-glycero-3-phosphoethanolamine (n-C16:1) + ATP + Hexadecenoate (n-C16:1) => AMP + Phosphatidylethanolamine (dihexadec-9enoyl, n-C16:1) + Diphosphate | cytosol | - | WP_085031950.1 | -
2AGPGAT161: 2-acyl-glycerophospho-glycerol acyltransferase (n-C16:1) | 2-Acyl-sn-glycero-3-phosphoglycerol (n-C16:1) + ATP + Hexadecenoate (n-C16:1) => AMP + Phosphatidylglycerol (dihexadec-9-enoyl, n-C16:1) + Diphosphate | cytosol | - | WP_085031950.1 | -
LPLIPAL2A181: Lysophospholipase L2 (2-acylglycerophosphotidate, n-C18:1) | 2-octadec-11-enoyl-sn-glycerol 3-phosphate + H2O => Glycerol 3-phosphate + 2 H+ + Octadecenoate (n-C18:1) | cytosol | - | - | -
2AGPEAT181: 2-acyl-glycerophospho-ethanolamine acyltransferase (n-C18:1) | 2-Acyl-sn-glycero-3-phosphoethanolamine (n-C18:1) + ATP + Octadecenoate (n-C18:1) => AMP + Phosphatidylethanolamine (dioctadec-11-enoyl, n-C18:1) + Diphosphate | cytosol | - | WP_085031950.1 | -
2AGPGAT181: 2-acyl-glycerophospho-glycerol acyltransferase (n-C18:1) | 2-Acyl-sn-glycero-3-phosphoglycerol (n-C18:1) + ATP + Octadecenoate (n-C18:1) => AMP + Phosphatidylglycerol (dioctadec-11-enoyl, n-C18:1) + Diphosphate | cytosol | - | WP_085031950.1 | -
LPLIPAL2E160: Lysophospholipase L2 (2-acylglycerophosphoethanolamine, n-C16:0) | 2-Acyl-sn-glycero-3-phosphoethanolamine (n-C16:0) + H2O => Sn-Glycero-3-phosphoethanolamine + H+ + Hexadecanoate (n-C16:0) | cytosol | 3.1.1.5 | WP_085029215.1 | -
GPDDA2: Glycerophosphodiester phosphodiesterase (Glycerophosphoethanolamine) | Sn-Glycero-3-phosphoethanolamine + H2O => Ethanolamine + Glycerol 3-phosphate + H+ | cytosol | 3.1.4.46 | WP_085028483.1 or WP_085031920.1 | -
LPLIPAL2E180: Lysophospholipase L2 (2-acylglycerophosphoethanolamine, n-C18:0) | 2-Acyl-sn-glycero-3-phosphoethanolamine (n-C18:0) + H2O => Sn-Glycero-3-phosphoethanolamine + H+ + Octadecanoate (n-C18:0) | cytosol | 3.1.1.5 | WP_085029215.1 | -
2AGPEAT180: 2-acyl-glycerophospho-ethanolamine acyltransferase (n-C18:0) | 2-Acyl-sn-glycero-3-phosphoethanolamine (n-C18:0) + ATP + Octadecanoate (n-C18:0) => AMP + Phosphatidylethanolamine (dioctadecanoyl, n-C18:0) + Diphosphate | cytosol | 2.3.1.40 | WP_085031950.1 | -
2AGPGAT180: 2-acyl-glycerophospho-glycerol acyltransferase (n-C18:0) | 2-Acyl-sn-glycero-3-phosphoglycerol (n-C18:0) + ATP + Octadecanoate (n-C18:0) => AMP + Phosphatidylglycerol (dioctadecanoyl, n-C18:0) + Diphosphate | cytosol | - | WP_085031950.1 | -
LPLIPAL2G120: Lysophospholipase L2 (2-acylglycerophosphoglycerol, n-C12:0) | 2-Acyl-sn-glycero-3-phosphoglycerol (n-C12:0) + H2O => Dodecanoate (n-C12:0) + Glycerophosphoglycerol + H+ | cytosol | - | - | -
GPDDA4: Glycerophosphodiester phosphodiesterase (Glycerophosphoglycerol) | Glycerophosphoglycerol + H2O => Glycerol + Glycerol 3-phosphate + H+ | cytosol | 3.1.4.46 | WP_085028483.1 or WP_085031920.1 | -
LPLIPAL2G161: Lysophospholipase L2 (2-acylglycerophosphoglycerol, n-C16:1) | 2-Acyl-sn-glycero-3-phosphoglycerol (n-C16:1) + H2O => Glycerophosphoglycerol + H+ + Hexadecenoate (n-C16:1) | cytosol | - | - | -
LPLIPAL2G180: Lysophospholipase L2 (2-acylglycerophosphoglycerol, n-C18:0) | 2-Acyl-sn-glycero-3-phosphoglycerol (n-C18:0) + H2O => Glycerophosphoglycerol + H+ + Octadecanoate (n-C18:0) | cytosol | - | - | -
LPLIPAL2G181: Lysophospholipase L2 (2-acylglycerophosphoglycerol, n-C18:1) | 2-Acyl-sn-glycero-3-phosphoglycerol (n-C18:1) + H2O => Glycerophosphoglycerol + H+ + Octadecenoate (n-C18:1) | cytosol | - | - | -
PGPP120pp: Phosphatidylglycerol phosphate phosphatase (periplasm, n-C14:0) | H2O + Phosphatidylglycerophosphate (didodecanoyl, n-C12:0) => Phosphatidylglycerol (didodecanoyl, n-C12:0) + Phosphate | periplasm | 3.1.3.27 | - | -
PLIPA1G120pp: Phospholipase A1 (phosphatidylglycerol, n-C12:0) (periplasm) | H2O + Phosphatidylglycerol (didodecanoyl, n-C12:0) => 2-Acyl-sn-glycero-3-phosphoglycerol (n-C12:0) + Dodecanoate (n-C12:0) + H+ | periplasm | - | - | -
PGPP161pp: Phosphatidylglycerol phosphate phosphatase (periplasm, n-C16:1) | H2O + Phosphatidylglycerophosphate (dihexadec-9-enoyl, n-C16:1) => Phosphatidylglycerol (dihexadec-9-enoyl, n-C16:1) + Phosphate | periplasm | 3.1.3.27 | - | -
PLIPA1G161pp: Phospholipase A1 (phosphatidylglycerol, n-C16:1) (periplasm) | H2O + Phosphatidylglycerol (dihexadec-9-enoyl, n-C16:1) => 2-Acyl-sn-glycero-3-phosphoglycerol (n-C16:1) + H+ + Hexadecenoate (n-C16:1) | periplasm | - | - | -
PGPP180pp: Phosphatidylglycerol phosphate phosphatase (periplasm, n-C18:0) | H2O + Phosphatidylglycerophosphate (dioctadecanoyl, n-C18:0) => Phosphatidylglycerol (dioctadecanoyl, n-C18:0) + Phosphate | periplasm | 3.1.3.27 | - | -
PLIPA1G180pp: Phospholipase A1 (phosphatidylglycerol, n-C18:0) (periplasm) | H2O + Phosphatidylglycerol (dioctadecanoyl, n-C18:0) => 2-Acyl-sn-glycero-3-phosphoglycerol (n-C18:0) + H+ + Octadecanoate (n-C18:0) | periplasm | - | - | -
PGPP181pp: Phosphatidylglycerol phosphate phosphatase (periplasm, n-C18:1) | H2O + Phosphatidylglycerophosphate (dioctadec-11-enoyl, n-C18:1) => Phosphatidylglycerol (dioctadec-11-enoyl, n-C18:1) + Phosphate | periplasm | 3.1.3.27 | - | -
PLIPA1G181pp: Phospholipase A1 (phosphatidylglycerol, n-C18:1) (periplasm) | H2O + Phosphatidylglycerol (dioctadec-11-enoyl, n-C18:1) => 2-Acyl-sn-glycero-3-phosphoglycerol (n-C18:1) + H+ + Octadecenoate (n-C18:1) | periplasm | - | - | -
PLIPA1A120pp: Phospholipase A1 (phosphatidate, n-C12:0) (periplasm) | H2O + 1,2-didodecanoyl-sn-glycerol 3-phosphate => 2-dodecanoyl-sn-glycerol 3-phosphate + Dodecanoate (n-C12:0) | periplasm | 3.1.1.32 | - | -
PLIPA1A140pp: Phospholipase A1 (phosphatidate, n-C14:0) (periplasm) | H2O + 1,2-ditetradecanoyl-sn-glycerol 3-phosphate => 2-tetradecanoyl-sn-glycerol 3-phosphate + Tetradecanoate (n-C14:0) | periplasm | 3.1.1.32 | - | -
PLIPA1A160pp: Phospholipase A1 (phosphatidate, n-C16:0) (periplasm) | H2O + 1,2-dihexadecanoyl-sn-glycerol 3-phosphate => 2-hexadecanoyl-sn-glycerol 3-phosphate + Hexadecanoate (n-C16:0) | periplasm | 3.1.1.32 | - | -
PLIPA1A161pp: Phospholipase A1 (phosphatidate, n-C16:1) (periplasm) | H2O + 1,2-dihexadec-9-enoyl-sn-glycerol 3-phosphate => 2-hexadec-9-enoyl-sn-glycerol 3-phosphate + Hexadecenoate (n-C16:1) | periplasm | - | - | -
PLIPA1A181pp: Phospholipase A1 (phosphatidate, n-C18:1) (periplasm) | H2O + 1,2-dioctadec-11-enoyl-sn-glycerol 3-phosphate => 2-octadec-11-enoyl-sn-glycerol 3-phosphate + Octadecenoate (n-C18:1) | periplasm | - | - | -
PLIPA1E120pp: Phospholipase A1 (phosphatidylethanolamine, n-C12:0) (periplasm) | H2O + Phosphatidylethanolamine (didodecanoyl, n-C12:0) => 2-Acyl-sn-glycero-3-phosphoethanolamine (n-C12:0) + Dodecanoate (n-C12:0) + H+ | periplasm | - | - | -
PLIPA1E140pp: Phospholipase A1 (phosphatidylethanolamine, n-C14:0) (periplasm) | H2O + Phosphatidylethanolamine (ditetradecanoyl, n-C14:0) => 2-Acyl-sn-glycero-3-phosphoethanolamine (n-C14:0) + H+ + Tetradecanoate (n-C14:0) | periplasm | - | - | -
PLIPA1E141pp: Phospholipase A1 (phosphatidylethanolamine, n-C14:1) (periplasm) | H2O + Phosphatidylethanolamine (ditetradec-7-enoyl, n-C14:1) => 2-Acyl-sn-glycero-3-phosphoethanolamine (n-C14:1) + H+ + Tetradecenoate (n-C14:1) | periplasm | - | - | -
PLIPA1E160pp: Phospholipase A1 (phosphatidylethanolamine, n-C16:0) (periplasm) | H2O + Phosphatidylethanolamine (dihexadecanoyl, n-C16:0) => 2-Acyl-sn-glycero-3-phosphoethanolamine (n-C16:0) + H+ + Hexadecanoate (n-C16:0) | periplasm | 3.1.1.32 | - | -
PLIPA1E161pp: Phospholipase A1 (phosphatidylethanolamine, n-C16:1) (periplasm) | H2O + Phosphatidylethanolamine (dihexadec-9enoyl, n-C16:1) => 2-Acyl-sn-glycero-3-phosphoethanolamine (n-C16:1) + H+ + Hexadecenoate (n-C16:1) | periplasm | - | - | -
PLIPA1E180pp: Phospholipase A1 (phosphatidylethanolamine, n-C18:0) (periplasm) | H2O + Phosphatidylethanolamine (dioctadecanoyl, n-C18:0) => 2-Acyl-sn-glycero-3-phosphoethanolamine (n-C18:0) + H+ + Octadecanoate (n-C18:0) | periplasm | 3.1.1.32 | - | -
PLIPA1E181pp: Phospholipase A1 (phosphatidylethanolamine, n-C18:1) (periplasm) | H2O + Phosphatidylethanolamine (dioctadec-11-enoyl, n-C18:1) => 2-Acyl-sn-glycero-3-phosphoethanolamine (n-C18:1) + H+ + Octadecenoate (n-C18:1) | periplasm | - | - | -
PLIPA1G141pp: Phospholipase A1 (phosphatidylglycerol, n-C14:1) (periplasm) | H2O + Phosphatidylglycerol (ditetradec-7-enoyl, n-C14:1) => 2-Acyl-sn-glycero-3-phosphoglycerol (n-C14:1) + H+ + Tetradecenoate (n-C14:1) | periplasm | - | - | -
PLIPA1G160pp: Phospholipase A1 (phosphatidylglycerol, n-C16:0) (periplasm) | H2O + Phosphatidylglycerol (dihexadecanoyl, n-C16:0) => 2-Acyl-sn-glycero-3-phosphoglycerol (n-C16:0) + H+ + Hexadecanoate (n-C16:0) | periplasm | - | - | -
PLIPA2G140pp: Phospholipase A2 (phosphatidylglycerol, n-C14:0) (periplasm) | H2O + Phosphatidylglycerol (ditetradecanoyl, n-C14:0) => 1-Acyl-sn-glycero-3-phosphoglycerol (n-C14:0) + H+ + Tetradecanoate (n-C14:0) | periplasm | - | - | -
LPLIPAL1G140pp: Lysophospholipase L1 (2-acylglycerophosphoglycerol, n-C14:0) (periplasm) | 1-Acyl-sn-glycero-3-phosphoglycerol (n-C14:0) + H2O => Glycerophosphoglycerol + H+ + Tetradecanoate (n-C14:0) | periplasm | - | - | -